chorismate biosynthesis I

Organism: Brassica rapa FPsc
Source: Brapa_FPscCyc table of 20180702 (computationally predicted pathway/genome database)

Identifier: ARO-PWY
Synonyms: aromatic amino acid biosynthesis; shikimate pathway
Pathway class: Chorismate Biosynthesis
Sub-pathways: chorismate biosynthesis from 3-dehydroquinate; 3-dehydroquinate biosynthesis I
Linked pathways: D-erythrose 4-phosphate -> pentose phosphate pathway (non-oxidative branch)
Evidence in the reference record: computational

Summary (from the reference record of this pathway):
Chorismate is an important intermediate that leads to the biosyntrhesis of several essential metabolites, including the aromatic amino acids L-phenylalanine, L-tyrosine and L-tryptophan, vitamins E and K, ubiquinone and certain siderophores [PMID 4200844, 2279393]. In this pathway, which is often referred to as the shikimate pathway, chorismate is synthesized from the central metabolite D-erythrose 4-phosphate. The pathway is found in prokaryotes (mostly bacteria) and several eukaryotes, including ascomycete fungi, apicomplexans, plants and algae [PMID 16963634]. The presence of the pathway in many parasites and pathogens, but not in metazoa, makes it a prime drug target [PMID 17348836]. The broad-spectrum systemic herbicide glyphosate, which is used to kill weeds (known best under the tradename Roundup) is an inhibitor of the enzyme 5-enolpyruvylshikimate-3-phosphate synthase (EC 2.5.1.19), which catalyzes a reaction in the pathway (the condensation of shikimate 3-phosphate and phosphoenolpyruvate to form 5-enolpyruvoyl-shikimate 3-phosphate). The organization and structure of the shikimate pathway enzymes varies between taxonomic groups [PMID 2824247], with a differential distribution of fused genes. In most prokaryotes the seven shikimate pathway enzymes are encoded as separate polypeptides. The plant enzymes (which are nucleus encoded, but assumed to function within the plastid) are also encoded as separate polypeptides, with the exception of AroD and AroE that have fused to a single bifunctional polypeptide. In contrast, all fungi, as well as the apicomplexan Toxoplasma gondii, possess a pentafunctional supergene which includes conserved domains homologous to the genes (in fusion order) AroB, AroA, AroL/K, AroD, and AroE [PMID 2825635, 14711585]. In Escherichia coli, the first reaction in the pathway is catalyzed by three separate enzymes, each of which is subject to feedback inhibition by one of the three amino acids that are synthesized from chorismate - L-phenylalanine, L-tyrosine and L-tryptophan. The enzyme subject to regulation by tryptophan (encoded by aroH) cannot be inhibited more than 60 percent, ensuring that sufficient enzymatic activity is present to permit synthesis of the other four metabolites synthesized from chorismate even in the presence of all three amino acids.

Reactions in order:
[3-dehydroquinate biosynthesis I]
1. phosphoenolpyruvate + D-erythrose 4-phosphate + H2O => 3-deoxy-D-arabino-heptulosonate 7-phosphate + phosphate (EC 2.5.1.54; DAHPSYN-RXN)
   enzyme: 3-deoxy-7-phosphoheptulonate synthase, encoded by Brara.A00086, Brara.A00448, Brara.G03573, Brara.H02243, Brara.I03314
2. 3-deoxy-D-arabino-heptulosonate 7-phosphate => 3-dehydroquinate + phosphate (EC 4.2.3.4; 3-DEHYDROQUINATE-SYNTHASE-RXN)
   enzyme: 3-dehydroquinate synthase, encoded by Brara.I00922
[chorismate biosynthesis from 3-dehydroquinate]
3. 3-dehydroshikimate + NAD(P)H + H+ => shikimate + NAD(P)+ (EC 1.1.1.282; RXN-7968)
   no enzyme is linked to this step in the database
   follows step 5
4. 3-dehydroquinate => H2O + 3-dehydroshikimate (EC 4.2.1.10; 3-DEHYDROQUINATE-DEHYDRATASE-RXN)
   enzyme: 3-dehydroquinate dehydratase, encoded by Brara.A03658, Brara.C03151, Brara.E03289
5. H+ + 3-dehydroshikimate + NADPH => shikimate + NADP+ (EC 1.1.1.25; SHIKIMATE-5-DEHYDROGENASE-RXN)
   enzyme: shikimate dehydrogenase, encoded by Brara.A03658, Brara.C03151, Brara.E03289
   follows step 3
6. shikimate + ATP => H+ + shikimate 3-phosphate + ADP (EC 2.7.1.71; SHIKIMATE-KINASE-RXN)
   enzyme: shikimate kinase, encoded by Brara.A00060, Brara.D01295
7. shikimate 3-phosphate + phosphoenolpyruvate => 5-enolpyruvoyl-shikimate 3-phosphate + phosphate (EC 2.5.1.19; 2.5.1.19-RXN)
   enzyme: 3-phosphoshikimate 1-carboxyvinyltransferase, encoded by Brara.C02293, Brara.D02732
8. 5-enolpyruvoyl-shikimate 3-phosphate => phosphate + chorismate (EC 4.2.3.5; CHORISMATE-SYNTHASE-RXN)
   enzyme: chorismate synthase, encoded by Brara.E01716, Brara.H00334

Genes (15): Brara.A00086, Brara.A00448, Brara.G03573, Brara.H02243, Brara.I03314, Brara.I00922, Brara.A03658, Brara.C03151, Brara.E03289, Brara.A00060, Brara.D01295, Brara.C02293, Brara.D02732, Brara.E01716, Brara.H00334
